Organism: Spirodela polyrhiza
Source: MapMan bin assignment (MapMan store resource 545)

Genes assigned to this bin (1):
- spipo0g0006600

MapMan bin: Cell wall organisation > cutin and suberin > cuticular lipid formation > acyl-reduction pathway > fatty acyl CoA reductase
Identifier: 21.9.1.6.1
Parent bin: Cell wall organisation > cutin and suberin > cuticular lipid formation > acyl-reduction pathway
